Aminobenzoate degradation in Rhodococcus sp. Leaf225
Subsystem of Rhodococcus_sp__Leaf225_SEED_model (roschlec/phdproject), a genome-scale metabolic model of Rhodococcus sp. Leaf225. It holds 6 reactions and 8 genes.
The model file names no subsystems; reactions are grouped by the subsystem or pathway that their identifiers have in BiGG, VMH, KEGG or MetaCyc, so a group may be only a fragment of its pathway.

reaction | equation | compartment | EC | gene rule | PMID
Acylamide aminohydrolase | H2O + Benzamide → NH3 + Benzoate | cytosol_0 | 3.5.1.4 | fig|1736300.4.peg.272 or fig|1736300.4.peg.1194 or fig|1736300.4.peg.1197 | -
rxn03721 | H2O + DNTP ⇌ H+ + PNP + DETP | cytosol_0 | 3.1.8.1 | fig|1736300.4.peg.3919 | -
rxn03837 | H2O + Paraoxon ⇌ H+ + PNP + Diethylphosphoric acid | cytosol_0 | 3.1.8.1 | fig|1736300.4.peg.3919 | -
4 hydroxybenzoate carboxy lyase phenol forming | H+ + 4-Hydroxybenzoate ⇌ CO2 + Phenol | cytosol_0 | 4.1.1.61 | fig|1736300.4.peg.2227 or fig|1736300.4.peg.1408 | -
benzoylformate carboxy lyase benzaldehyde forming | H+ + Benzoylformate ⇌ CO2 + Benzaldehyde | cytosol_0 | 4.1.1.7 | fig|1736300.4.peg.504 or fig|1736300.4.peg.4088 | -
4-Hydroxybenzoylformate carboxy-lyase | H+ + 4-Hydroxybenzoylformate ⇌ CO2 + p-Hydroxybenzaldehyde | cytosol_0 | 4.1.1.7 | fig|1736300.4.peg.504 or fig|1736300.4.peg.4088 | -